Protein translocation > chloroplast > thylakoid membrane SRP insertion system > SRP43-SRP54 transit complex > component cpSRP43
Durio zibethinus, MapMan bin assignment (PLAZA 5.0)

Identifier: 23.1.7.3.1
Parent bin: Protein translocation > chloroplast > thylakoid membrane SRP insertion system > SRP43-SRP54 transit complex

Genes assigned to this bin (1):
- Duzib052G0247
